Methionine Metabolism in Shewanella amazonensis SB2B
Subsystem of EMBL GEMs Shewanella amazonensis SB2B, a genome-scale metabolic model of Shewanella amazonensis SB2B. It holds 18 reactions and 13 genes.
The model file names no subsystems; reactions are grouped by the subsystem or pathway that their identifiers have in BiGG, VMH, KEGG or MetaCyc, so a group may be only a fragment of its pathway.

reaction | equation | compartment | EC | gene rule | PMID
HSERTA: Homoserine O trans acetylase | Acetyl-CoA + L-Homoserine <-> CoA + O Acetyl L homoserine | cytosol | 2.3.1.31 | WP_011759489.1 or WP_011761033.1 | -
METB1: Metb1 | L-Cysteine + O Acetyl L homoserine -> Acetate + L-Cystathionine + H+ | cytosol | 2.5.1.48 | - | -
CYSTL: Cystathionine b-lyase | L-Cystathionine + H2O -> L-Homocysteine + Ammonium + Pyruvate | cytosol | 4.4.1.8 | WP_011760121.1 | -
HCYSMT: Homocysteine S-methyltransferase | S-Adenosyl-L-methionine + L-Homocysteine -> S-Adenosyl-L-homocysteine + H+ + L-Methionine | cytosol | 2.1.1.10 | WP_011758537.1 | -
AHCYSNS: S-adenosylhomocysteine nucleosidase | S-Adenosyl-L-homocysteine + H2O -> Adenine + S-Ribosyl-L-homocysteine | cytosol | 3.2.2.9 | WP_041409683.1 | -
RHCCE: S-ribosylhomocysteine cleavage enzyme | S-Ribosyl-L-homocysteine -> 4,5-dihydroxy-2,3-pentanedione + L-Homocysteine | cytosol | 4.4.1.21 | WP_011760650.1 | -
DHPTDCs: 4,5-dihydroxy-2,3-pentanedione cyclization (spontaneous) | 4,5-dihydroxy-2,3-pentanedione -> H2O + 4-hydroxy-5-methyl-3(2H)-furanone | cytosol | - | none (spontaneous) | -
METS: Methionine synthase | 5-Methyltetrahydrofolate + L-Homocysteine -> H+ + L-Methionine + 5,6,7,8-Tetrahydrofolate | cytosol | 2.1.1.13 | WP_011758537.1 or WP_011758875.1 or WP_011760735.1 | -
METAT: Methionine adenosyltransferase | ATP + H2O + L-Methionine -> S-Adenosyl-L-methionine + Phosphate + Diphosphate | cytosol | 2.5.1.6 | WP_011760868.1 | -
CYTOM: Cytosine 5 methyltransferase | S-Adenosyl-L-methionine + Cytosine <-> S-Adenosyl-L-homocysteine + H+ + 5-Methylcytosine | cytosol | 2.1.1.37 | - | -
METGL: Methionine g lyase | H2O + L-Methionine -> 2-Oxobutanoate + Ammonium + Methanethiol | cytosol | 4.4.1.11 | WP_011759358.1 | -
METOX1s: Methionine oxidation (spontaneous) | Hydrogen peroxide + L-Methionine -> H2O + L-Methionine Sulfoxide | cytosol | - | none (spontaneous) | -
METSOXR1: L-methionine-S-oxide reductase | L-Methionine Sulfoxide + Reduced thioredoxin -> H2O + L-Methionine + Oxidized thioredoxin | cytosol | 1.8.4.14 | WP_011759821.1 or WP_011760104.1 | -
METOX2s: Methionine oxidation 2 (spontaneous) | Hydrogen peroxide + L-Methionine -> H2O + L-methionine-R-sulfoxide | cytosol | - | none (spontaneous) | -
METSOXR2: L-methionine-R-sulfoxide reductase | L-methionine-R-sulfoxide + Reduced thioredoxin -> H2O + L-Methionine + Oxidized thioredoxin | cytosol | 1.8.4.14 | WP_011760104.1 | -
METS_1: METS | 5-Methyltetrahydrofolate + L-Homocysteine -> L-Methionine + 5,6,7,8-Tetrahydrofolate | cytosol | 2.1.1.13 | WP_011758875.1 or WP_011760735.1 | -
HSST: Homoserine O-succinyltransferase | L-Homoserine + Succinyl-CoA -> CoA + O-Succinyl-L-homoserine | cytosol | 2.3.1.46 | WP_011759489.1 | -
SHSL1: O-succinylhomoserine lyase (L-cysteine) | L-Cysteine + O-Succinyl-L-homoserine -> L-Cystathionine + H+ + Succinate | cytosol | 2.5.1.48 | WP_011761278.1 | -

Genes: WP_041409683.1, WP_011760121.1, WP_011758537.1, WP_011759489.1, WP_011761033.1, WP_011760868.1, WP_011759358.1, WP_011758875.1, WP_011760735.1, WP_011759821.1, WP_011760104.1, WP_011760650.1, WP_011761278.1